A KEGG organism pathway
Organism: Brevundimonas intermedia (Prokaryotes > Bacteria > Alphaproteobacteria > Brevundimonas)
Genes are placed on KEGG's reference pathway by orthology. The organism may not use every step.
Only part of this genome's gene assignments is listed here.

Reaction sequence 1 (genes listed for only part of it):
1. L-Aspartate => 4-Phospho-L-aspartate. Reaction R00480.
2. 4-Phospho-L-aspartate => L-Aspartate 4-semialdehyde. Reaction R02291.
3. L-Aspartate 4-semialdehyde => (2S,4S)-4-Hydroxy-2,3,4,5-tetrahydrodipicolinate. L-Aspartate 4-semialdehyde + Pyruvate <=> (2S,4S)-4-Hydroxy-2,3,4,5-tetrahydrodipicolinate + H2O (R10147, EC 4.3.3.7). Catalysed by 4-hydroxy-tetrahydrodipicolinate synthase: dapA (ACETKC_09040).
4. (2S,4S)-4-Hydroxy-2,3,4,5-tetrahydrodipicolinate => 2,3,4,5-Tetrahydrodipicolinate. 2,3,4,5-Tetrahydrodipicolinate + NAD+ + H2O <=> (2S,4S)-4-Hydroxy-2,3,4,5-tetrahydrodipicolinate + NADH + H+ (R04198, EC 1.17.1.8). Catalysed by 4-hydroxy-tetrahydrodipicolinate reductase: dapB (ACETKC_00435). Alternatively: 2,3,4,5-Tetrahydrodipicolinate + NADP+ + H2O <=> (2S,4S)-4-Hydroxy-2,3,4,5-tetrahydrodipicolinate + NADPH + H+ (R04199, EC 1.17.1.8). Catalysed by 4-hydroxy-tetrahydrodipicolinate reductase: dapB.
5. 2,3,4,5-Tetrahydrodipicolinate => N-Succinyl-2-L-amino-6-oxoheptanedioate. Succinyl-CoA + 2,3,4,5-Tetrahydrodipicolinate + H2O <=> CoA + N-Succinyl-2-L-amino-6-oxoheptanedioate (R04365, EC 2.3.1.117). Catalysed by 2,3,4,5-tetrahydropyridine-2,6-dicarboxylate N-succinyltransferase: dapD (ACETKC_17540).
6. N-Succinyl-2-L-amino-6-oxoheptanedioate <=> N-Succinyl-LL-2,6-diaminoheptanedioate. Reaction R04475.
7. N-Succinyl-LL-2,6-diaminoheptanedioate => LL-2,6-Diaminoheptanedioate. N-Succinyl-LL-2,6-diaminoheptanedioate + H2O <=> Succinate + LL-2,6-Diaminoheptanedioate (R02734, EC 3.5.1.18). Catalysed by succinyl-diaminopimelate desuccinylase: dapE (ACETKC_01895).
8. LL-2,6-Diaminoheptanedioate <=> meso-2,6-Diaminoheptanedioate (R02735, EC 5.1.1.7). Catalysed by diaminopimelate epimerase: dapF (ACETKC_16775).
9. meso-2,6-Diaminoheptanedioate => L-Lysine. meso-2,6-Diaminoheptanedioate <=> L-Lysine + CO2 (R00451, EC 4.1.1.20). Catalysed by diaminopimelate decarboxylase: lysA (ACETKC_15680).

Further reactions:
  UDP-N-acetylmuramoyl-L-alanyl-gamma-D-glutamyl-meso-2,6-diaminopimelate => UDP-N-acetylmuramoyl-L-alanyl-D-glutamyl-6-carboxy-L-lysyl-D-alanyl-D-alanine. ATP + UDP-N-acetylmuramoyl-L-alanyl-gamma-D-glutamyl-meso-2,6-diaminopimelate + D-Alanyl-D-alanine <=> ADP + Orthophosphate + UDP-N-acetylmuramoyl-L-alanyl-D-glutamyl-6-carboxy-L-lysyl-D-alanyl-D-alanine (R04617, EC 6.3.2.10). Catalysed by UDP-N-acetylmuramoyl-tripeptide--D-alanyl-D-alanine ligase: murF (ACETKC_03985).

This pathway is Lysine biosynthesis - Brevundimonas intermedia.
KEGG pathway bir00300
Class: Metabolism > Amino acid metabolism

Modules complete in this genome:
  Lysine biosynthesis, succinyl-DAP pathway, aspartate => lysine (M00016)
